Organism: Candidatus Saccharimonadaceae bacterium ML1, genome GCA_030253535.1 (Other_Bacteria); 2 of 8 orthologous groups of one pathway present.

- Cls, Phosphatidylserine/phosphatidylglycerophosphate/cardiolipin synthase (COG1502; EC 2.7.8.8): SEML1_0557 (WIO46176.1, 333 aa)
  a CDP-1,2-diacyl-sn-glycerol + L-serine = a 1,2-diacyl-sn-glycero-3-phospho-L-serine + CMP + H(+)
- PgsA, Phosphatidylglycerophosphate synthase (COG0558; EC 2.7.8.5): SEML1_0297 (WIO45927.1, 195 aa)
  a CDP-1,2-diacyl-sn-glycerol + sn-glycerol 3-phosphate = a 1,2-diacyl-sn-glycero-3-phospho-(1'-sn-glycero-3'-phosphate) + CMP + H(+)
Not found in this genome: PlsB (COG2937), PlsC (COG0204), CdsA (COG0575), Psd (COG0688), PgpA (COG1267), PgpB (COG0671)

Pathway or system: Phospholipid biosynthesis.
